RNA processing > pre-mRNA splicing > U2-type-intron-specific major spliceosome > U2 small nuclear ribonucleoprotein particle (snRNP) > U2AF pre-RNA splicing auxiliary factor heterodimer > small subunit U2AF1/U2AF35
Anthoceros agrestis, MapMan bin assignment (PLAZA 5.0)

Identifier: 16.2.1.2.11.1
Parent bin: RNA processing > pre-mRNA splicing > U2-type-intron-specific major spliceosome > U2 small nuclear ribonucleoprotein particle (snRNP) > U2AF pre-RNA splicing auxiliary factor heterodimer

Genes assigned to this bin (2):
- AagrBONN_evm.TU.Sc2ySwM_117.1537
- AagrBONN_evm.TU.Sc2ySwM_117.3074
